Porphyrin metabolism - Tachysurus fulvidraco (yellow catfish)
KEGG pathway tfd00860
Organism: Tachysurus fulvidraco (yellow catfish) (Eukaryotes > Animals > Fishes > Siluriformes)
Genes are placed on KEGG's reference pathway by orthology. The organism may not use every step.
Class: Metabolism > Metabolism of cofactors and vitamins

Porphyrins are a group of chemical compounds with the backbone ring structure consisting of four linked pyrrole units. Metal complexes of porphyrins, as well as those of corrinoids with the one-carbon shorter ring structure, play important biological roles. They include iron-containing heme, magnesium-containing chlorophyll, nickel-containing coenzyme F430 and cobalt-containing cobamide (such as vitamin B12 coenzyme) as shown in this map.

Heme biosynthesis, animals and fungi, glycine => heme (module M00868, complete in this genome):
(1) Glycine => 5-Aminolevulinate. Succinyl-CoA + Glycine <=> 5-Aminolevulinate + CoA + CO2 (R00830, EC 2.3.1.37). Catalysed by 5-aminolevulinate synthase: alas1 (113636433), alas2 (113655916).
(2) 5-Aminolevulinate => Porphobilinogen. 2 5-Aminolevulinate <=> Porphobilinogen + 2 H2O (R00036, EC 4.2.1.24). Catalysed by porphobilinogen synthase: alad (113641444).
(3) Porphobilinogen => Hydroxymethylbilane. 4 Porphobilinogen + H2O <=> Hydroxymethylbilane + 4 Ammonia (R00084, EC 2.5.1.61). Catalysed by hydroxymethylbilane synthase: hmbsb (113643545), hmbsa (113655179).
(4) Hydroxymethylbilane => Uroporphyrinogen III. Hydroxymethylbilane <=> Uroporphyrinogen III + H2O (R03165, EC 4.2.1.75). Catalysed by uroporphyrinogen-III synthase: uros (113652079).
(5) Uroporphyrinogen III => Coproporphyrinogen III. Uroporphyrinogen III <=> Coproporphyrinogen III + 4 CO2 (R03197, EC 4.1.1.37). Catalysed by uroporphyrinogen decarboxylase: urod (113640229).
(6) Coproporphyrinogen III => Protoporphyrinogen IX. Coproporphyrinogen III + Oxygen <=> Protoporphyrinogen IX + 2 CO2 + 2 H2O (R03220, EC 1.3.3.3). Catalysed by coproporphyrinogen III oxidase: cpox (113647371).
(7) Protoporphyrinogen IX => Protoporphyrin. Protoporphyrinogen IX + 3 Oxygen <=> Protoporphyrin + 3 Hydrogen peroxide (R03222, EC 1.3.3.4). Catalysed by protoporphyrinogen/coproporphyrinogen III oxidase: ppox (113648735).
(8) Protoporphyrin => Heme. Protoporphyrin + Fe2+ <=> Heme + 2 H+ (R00310, EC 4.98.1.1). Catalysed by protoporphyrin/coproporphyrin ferrochelatase: fech (113650411).

Heme biosynthesis, bacteria, glutamyl-tRNA => coproporphyrin III => heme (module M00926, partly present):
(1) L-Glutamyl-tRNA(Glu) => (S)-4-Amino-5-oxopentanoate. Reaction R04109. No gene is listed for this step.
(2) (S)-4-Amino-5-oxopentanoate => 5-Aminolevulinate. Reaction R02272. No gene is listed for this step.
(3) 5-Aminolevulinate => Porphobilinogen. Reaction R00036 (alad), as in step 2 of module M00868.
(4) Porphobilinogen => Hydroxymethylbilane. Reaction R00084 (hmbsb, hmbsa), as in step 3 of module M00868.
(5) Hydroxymethylbilane => Uroporphyrinogen III. Reaction R03165 (uros), as in step 4 of module M00868.
(6) Uroporphyrinogen III => Coproporphyrinogen III. Reaction R03197 (urod), as in step 5 of module M00868.
(7) Coproporphyrinogen III => Coproporphyrin III. Coproporphyrinogen III + 3 Oxygen <=> Coproporphyrin III + 3 Hydrogen peroxide (R04178, EC 1.3.3.15). Catalysed by protoporphyrinogen/coproporphyrinogen III oxidase: ppox.
(8) Coproporphyrin III => Fe-coproporphyrin III. Fe-coproporphyrin III + 2 H+ <=> Coproporphyrin III + Fe2+ (R11329, EC 4.99.1.9). Catalysed by protoporphyrin/coproporphyrin ferrochelatase: fech.
(9) Fe-coproporphyrin III => Heme. Reaction R11522. No gene is listed for this step.

Further reactions:
L-Glutamate => L-Glutamyl-tRNA(Glu). tRNA(Glu) + L-Glutamate + ATP <=> L-Glutamyl-tRNA(Glu) + Diphosphate + AMP (R05578, EC 6.1.1.17). Catalysed by glutamyl-tRNA synthetase: ears2 (113636963); bifunctional glutamyl/prolyl-tRNA synthetase: eprs1 (113659485).
Cob(II)yrinate a,c diamide => Adenosyl cobyrinate a,c diamide. 2 ATP + 2 Cob(II)yrinate a,c diamide + [Reduced NADPH---hemoprotein reductase] <=> 2 Triphosphate + 2 Adenosyl cobyrinate a,c diamide + [Oxidized NADPH---hemoprotein reductase] (R12184, EC 2.5.1.17). Catalysed by cob(I)alamin adenosyltransferase: mmab (113647475).
Cob(I)yrinate a,c diamide => Adenosyl cobyrinate a,c diamide. Cob(I)yrinate a,c diamide + ATP <=> Adenosyl cobyrinate a,c diamide + Triphosphate (R05220, EC 2.5.1.17). Catalysed by cob(I)alamin adenosyltransferase: mmab.
Uroporphyrinogen I => Coproporphyrinogen I. Uroporphyrinogen I <=> Coproporphyrinogen I + 4 CO2 (R04972, EC 4.1.1.37). Catalysed by uroporphyrinogen decarboxylase: urod.
Heme <=> Biliverdin + Fe2+. Heme + 3 [Reduced NADPH---hemoprotein reductase] + 3 Oxygen <=> Biliverdin + CO + Fe2+ + 3 [Oxidized NADPH---hemoprotein reductase] + 3 H2O (R00311, EC 1.14.14.18). Catalysed by heme oxygenase 2: hmox2b (113639549).
Fe2+ => Fe3+. Oxygen + 4 Fe2+ + 4 H+ <=> 4 Fe3+ + 2 H2O (R00078, EC 1.16.3.1). Catalysed by ferritin heavy chain: 113634203, fth1a (113646181), 113654112, 113654113; ceruloplasmin: cp (113657722); hephaestin: 113644212, 113660697; frataxin: fxn (113634318).
Biliverdin => Bilirubin. Bilirubin + NAD+ <=> Biliverdin + NADH + H+ (R02391, EC 1.3.1.24). Catalysed by biliverdin reductase: blvra (113644061); biliverdin reductase / flavin reductase: blvrb (113638812).
Bilirubin => Bilirubin beta-diglucuronide. 2 UDP-glucuronate + Bilirubin <=> 2 UDP + Bilirubin beta-diglucuronide (R02389, EC 2.4.1.17). Catalysed by glucuronosyltransferase: 113641170, ugt5e1 (113642642), 113647049, ugt5f1 (113650819), 113651704, 113651705, 113653159, 113654019, 113654020, 113654065, ugt5g1 (113663224).
Bilirubin beta-diglucuronide => D-Urobilinogen. Bilirubin beta-diglucuronide + 2 H2O + 3 Reduced acceptor <=> D-Urobilinogen + 2 D-Glucuronate + 3 Acceptor (R04979, EC 3.2.1.31). Catalysed by beta-glucuronidase: gusb (113637231).
Biliverdin => Bilirubin. Bilirubin + NADP+ <=> Biliverdin + NADPH + H+ (R02393, EC 1.3.1.24). Catalysed by biliverdin reductase: blvra; biliverdin reductase / flavin reductase: blvrb.
Heme => Cytochrome c. Cytochrome c <=> Apocytochrome c + Heme (R02480, EC 4.4.1.17). Catalysed by cytochrome c heme-lyase: 113642416, 113644185, 125145944.
Heme => Heme O. Heme + H2O + trans,trans-Farnesyl diphosphate <=> Heme O + Diphosphate (R07411, EC 2.5.1.141). Catalysed by heme o synthase: cox10 (113651618).
Heme O => Heme A. Heme O + H2O + 2 Acceptor <=> Heme A + 2 Reduced acceptor (R07412, EC 1.17.99.9). Catalysed by heme a synthase: cox15 (113655462).
Cob(I)alamin => Cobamide coenzyme. ATP + Cob(I)alamin <=> Triphosphate + Cobamide coenzyme (R01492, EC 2.5.1.17). Catalysed by cob(I)alamin adenosyltransferase: mmab.
Cobinamide => Adenosyl cobinamide. ATP + Cobinamide <=> Triphosphate + Adenosyl cobinamide (R07268, EC 2.5.1.17). Catalysed by cob(I)alamin adenosyltransferase: mmab.

Modules complete in this genome:
Heme biosynthesis, animals and fungi, glycine => heme (M00868)
